A KEGG organism pathway
Organism: Stenotrophomonas indicatrix (Prokaryotes > Bacteria > other Gammaproteobacteria > Stenotrophomonas)
Genes are placed on KEGG's reference pathway by orthology. The organism may not use every step.

[Reactions]
- 2-Oxo-2,3-dihydrofuran-5-acetate => 3-Oxoadipate. 2-Oxo-2,3-dihydrofuran-5-acetate + H2O <=> 3-Oxoadipate (R02991, EC 3.1.1.24). Catalysed by 3-oxoadipate enol-lactonase: catD (DAIF1_17920).
- 2-Hydroxy-2,4-pentadienoate => 4-Hydroxy-2-oxopentanoate. 2-Hydroxy-2,4-pentadienoate + H2O <=> 4-Hydroxy-2-oxopentanoate (R02601, EC 4.2.1.80). Catalysed by 2-keto-4-pentenoate hydratase: DAIF1_00350.
- 3-Oxoadipate => 3-Oxoadipyl-CoA. Succinyl-CoA + 3-Oxoadipate <=> Succinate + 3-Oxoadipyl-CoA (R02990, EC 2.8.3.6). Catalysed by 3-oxoadipate CoA-transferase, alpha subunit: pcaI (DAIF1_17860); 3-oxoadipate CoA-transferase, beta subunit: pcaJ (DAIF1_17870).
- 3-Oxoadipyl-CoA => Succinyl-CoA + Acetyl-CoA. Succinyl-CoA + Acetyl-CoA <=> CoA + 3-Oxoadipyl-CoA (R00829, EC 2.3.1.16, 2.3.1.174). Catalysed by acetyl-CoA acyltransferase: fadA (DAIF1_18230); 3-oxoadipyl-CoA thiolase: pcaF (DAIF1_17880).
- 3,4-Dihydroxybenzoate => 3-Carboxy-cis,cis-muconate. 3,4-Dihydroxybenzoate + Oxygen <=> 3-Carboxy-cis,cis-muconate (R01631, EC 1.13.11.3). Catalysed by protocatechuate 3,4-dioxygenase, alpha subunit: pcaG (DAIF1_17900); protocatechuate 3,4-dioxygenase, beta subunit: pcaH (DAIF1_17890).
- 3-Carboxy-cis,cis-muconate => 2-Carboxy-2,5-dihydro-5-oxofuran-2-acetate. 2-Carboxy-2,5-dihydro-5-oxofuran-2-acetate <=> 3-Carboxy-cis,cis-muconate (R03307, EC 5.5.1.2). Catalysed by 3-carboxy-cis,cis-muconate cycloisomerase: pcaB (DAIF1_17910).
- 2-Carboxy-2,5-dihydro-5-oxofuran-2-acetate <=> 2-Oxo-2,3-dihydrofuran-5-acetate. 2-Carboxy-2,5-dihydro-5-oxofuran-2-acetate <=> 2-Oxo-2,3-dihydrofuran-5-acetate + CO2 (R03470, EC 4.1.1.44). Catalysed by 4-carboxymuconolactone decarboxylase: DAIF1_17930.
- 3-Hydroxypimeloyl-CoA => 3-Oxopimeloyl-CoA. 3-Hydroxypimeloyl-CoA + NAD+ <=> 3-Oxopimeloyl-CoA + NADH + H+ (R05305, EC 1.1.1.35). Catalysed by 3-hydroxyacyl-CoA dehydrogenase / enoyl-CoA hydratase / 3-hydroxybutyryl-CoA epimerase: fadJ (DAIF1_31050); 3-hydroxyacyl-CoA dehydrogenase: fadN (DAIF1_18240).
- 3-Oxopimeloyl-CoA => Glutaryl-CoA. 3-Oxopimeloyl-CoA + CoA <=> Glutaryl-CoA + Acetyl-CoA (R05586, EC 2.3.1.16). Catalysed by acetyl-CoA acyltransferase: fadA.
- Glutaryl-CoA => Crotonoyl-CoA. Glutaryl-CoA + Electron-transferring flavoprotein <=> Crotonoyl-CoA + Reduced electron-transferring flavoprotein + CO2 (R02488, EC 1.3.8.6). Catalysed by glutaryl-CoA dehydrogenase: acdA_1 (DAIF1_01740).
- Crotonoyl-CoA => (S)-3-Hydroxybutanoyl-CoA. (S)-3-Hydroxybutanoyl-CoA <=> Crotonoyl-CoA + H2O (R03026, EC 4.2.1.17). Catalysed by 3-hydroxyacyl-CoA dehydrogenase / enoyl-CoA hydratase / 3-hydroxybutyryl-CoA epimerase: fadJ.
- Acetoacetyl-CoA => Acetyl-CoA. 2 Acetyl-CoA <=> CoA + Acetoacetyl-CoA (R00238, EC 2.3.1.16, 2.3.1.9). Catalysed by acetyl-CoA C-acetyltransferase: fadI (DAIF1_01330), thlA (DAIF1_30760); acetyl-CoA acyltransferase: fadA.

This pathway is Benzoate degradation - Stenotrophomonas indicatrix.
KEGG pathway sinc00362
Class: Metabolism > Xenobiotics biodegradation and metabolism
